Organism: Alternaria arborescens. Proteins placed by automatic annotation (unreviewed entries).

Sub-pathway: protein N(6)-(lipoyl)lysine from octanoyl-[acyl-carrier-protein]
Step 1 of 2: lipoyl(octanoyl) transferase (EC 2.3.1.181). Genes: AA0113_g3295 (A0A4Q4SHV3)
  octanoyl-[ACP] + L-lysyl-[protein] = N(6)-octanoyl-L-lysyl-[protein] + holo-[ACP] + H(+) [RHEA:17665]
Step 2 of 2: lipoyl synthase (EC 2.8.1.8). Genes: AA0113_g3485 (A0A4V1X7J6)
  [[Fe-S] cluster scaffold protein carrying a second [4Fe-4S](2+) cluster] + N(6)-octanoyl-L-lysyl-[protein] + 2 oxidized [2Fe-2S]-[ferredoxin] + 2 S-adenosyl-L-methionine + 4 H(+) = [[Fe-S] cluster scaffold protein] + N(6)-[(R)-dihydrolipoyl]-L-lysyl-[protein] + 4 Fe(3+) + 2 hydrogen sulfide + 2 5'-deoxyadenosine + 2 L-methionine + 2 reduced [2Fe-2S]-[ferredoxin] [RHEA:16585]

Pathway: protein lipoylation via endogenous pathway (protein modification) in Alternaria arborescens.
